Methylglyoxal Degradation II (SMP0532774)

Organism: Acinetobacter johnsonii SH046
Category: Metabolite Pathway / Metabolic
Propagated by homology from SMP0002096

Description:
The most common pathway for methylglyoxal detoxification is the glyoxalase system, which is composed of two enzymes that together convert methylglyoxal to (R)-lactate in the presence of glutathione. However, in E. coli, a single enzyme, glyoxalase III, catalyzes this conversion in a single step without involvement of glutathione. Activity of glyoxalase III increases at the transition to stationary phase and expression is dependent on RpoS, suggesting that this pathway may be important during stationary phase. (EcoCyc)

Compounds and other labels in the diagram:
Acetyl-CoA; an ubiquinol ; D-Lactic acid; FAD; Hydrogen Ion; L-Threonine; Protein; Pyruvaldehyde; Pyruvate; Pyruvic acid; ubiquinone; Water